# Styrene degradation - Pragia fontium
KEGG pathway pfq00643
Organism: Pragia fontium (Prokaryotes > Bacteria > Enterobacteria > Pragia)
Genes are placed on KEGG's reference pathway by orthology. The organism may not use every step.
Class: Metabolism > Xenobiotics biodegradation and metabolism

Reactions:
Lactoyl-CoA => (S)-Lactate. Lactoyl-CoA + Acetate <=> (S)-Lactate + Acetyl-CoA (R05508, EC 2.8.3.1). Catalysed by propionate CoA-transferase: QQ39_01780.
Acrylamide => Acrylic acid. Acrylic acid + Ammonia <=> Acrylamide + H2O (R05551, EC 3.5.1.4). Catalysed by amidase: QQ39_04960.
2-Phenylacetamide => Phenylacetic acid. 2-Phenylacetamide + H2O <=> Phenylacetic acid + Ammonia (R02540, EC 3.5.1.4). Catalysed by amidase: QQ39_04960.
